Hydrogen sulfide biosynthesis in Oryza glaberrima

Class: Sulfur metabolism. Proteins placed by automatic annotation (unreviewed entries).

Sub-pathway: sulfite from sulfate
Step 2 of 3: adenylyl-sulfate kinase (EC 2.7.1.25). Genes: LOC127779828 (I1QEH1), LOC127753916 (I1R1Q3)
  adenosine 5'-phosphosulfate + ATP = 3'-phosphoadenylyl sulfate + ADP + H(+) [RHEA:24152]
